Organism: Effusibacillus dendaii skT53, genome GCF_015097055.1 (Bacilli); 21 of 26 orthologous groups of one pathway present.

- AlaS, Alanyl-tRNA synthetase (COG0013; EC 6.1.1.7): skT53_RS11305 (WP_200756965.1, 880 aa)
  tRNA(Ala) + L-alanine + ATP = L-alanyl-tRNA(Ala) + AMP + diphosphate
- ArgS, Arginyl-tRNA synthetase (COG0018; EC 6.1.1.19): skT53_RS10970 (WP_200756832.1, 573 aa)
  tRNA(Arg) + L-arginine + ATP = L-arginyl-tRNA(Arg) + AMP + diphosphate
- AspS, Aspartyl-tRNA synthetase (COG0173; EC 6.1.1.12): skT53_RS06720 (WP_200760337.1, 597 aa)
  tRNA(Asp) + L-aspartate + ATP = L-aspartyl-tRNA(Asp) + AMP + diphosphate
- CysS, Cysteinyl-tRNA synthetase (COG0215; EC 6.1.1.16): skT53_RS12055 (WP_200757266.1, 464 aa)
  tRNA(Cys) + L-cysteine + ATP = L-cysteinyl-tRNA(Cys) + AMP + diphosphate
- GatA, Asp-tRNAAsn/Glu-tRNAGln amidotransferase A subunit or related amidase (COG0154; EC 6.3.5.7): skT53_RS02730 (WP_200759655.1, 432 aa), skT53_RS03910 (WP_226375327.1, 459 aa), skT53_RS09880 (WP_200756438.1, 261 aa), skT53_RS10735 (WP_200756774.1, 487 aa), skT53_RS13350 (WP_200757806.1, 471 aa)
  L-glutamyl-tRNA(Gln) + L-glutamine + ATP + H2O = L-glutaminyl-tRNA(Gln) + L-glutamate + ADP + phosphate + H(+)
- GatB, Asp-tRNAAsn/Glu-tRNAGln amidotransferase B subunit (COG0064): skT53_RS10730 (WP_200756773.1, 481 aa)
- GatC, Asp-tRNAAsn/Glu-tRNAGln amidotransferase C subunit (COG0721): skT53_RS10740 (WP_318978445.1, 96 aa)
- GRS1, Glycyl-tRNA synthetase (COG0423; EC 6.1.1.14): skT53_RS06140 (WP_200760894.1, 456 aa)
  tRNA(Gly) + glycine + ATP = glycyl-tRNA(Gly) + AMP + diphosphate
- HisS, Histidyl-tRNA synthetase (COG0124; EC 6.1.1.21): skT53_RS06725 (WP_200760338.1, 418 aa), skT53_RS14930 (WP_200758449.1, 411 aa)
  tRNA(His) + L-histidine + ATP = L-histidyl-tRNA(His) + AMP + diphosphate + H(+)
- IleS, Isoleucyl-tRNA synthetase (COG0060; EC 6.1.1.5): skT53_RS05195 (WP_200760885.1, 923 aa)
  tRNA(Ile) + L-isoleucine + ATP = L-isoleucyl-tRNA(Ile) + AMP + diphosphate
- LeuS, Leucyl-tRNA synthetase (COG0495; EC 6.1.1.4): skT53_RS18080 (WP_200759154.1, 819 aa)
  tRNA(Leu) + L-leucine + ATP = L-leucyl-tRNA(Leu) + AMP + diphosphate
- LysU, Lysyl-tRNA synthetase (class II) (COG1190; EC 6.1.1.6): skT53_RS12135 (WP_200757286.1, 497 aa)
  tRNA(Lys) + L-lysine + ATP = L-lysyl-tRNA(Lys) + AMP + diphosphate
- MetG, Methionyl-tRNA synthetase (COG0143; EC 6.1.1.10): skT53_RS12430 (WP_200757412.1, 673 aa)
  tRNA(Met) + L-methionine + ATP = L-methionyl-tRNA(Met) + AMP + diphosphate
- PheS, Phenylalanyl-tRNA synthetase alpha subunit (COG0016; EC 6.1.1.20): skT53_RS15750 (WP_200758754.1, 345 aa)
  tRNA(Phe) + L-phenylalanine + ATP = L-phenylalanyl-tRNA(Phe) + AMP + diphosphate + H(+)
- PheT, Phenylalanyl-tRNA synthetase beta subunit (COG0072; EC 6.1.1.20): skT53_RS15755 (WP_200758755.1, 812 aa)
  tRNA(Phe) + L-phenylalanine + ATP = L-phenylalanyl-tRNA(Phe) + AMP + diphosphate + H(+)
- ProS, Prolyl-tRNA synthetase (COG0442; EC 6.1.1.15): skT53_RS01405 (WP_200759440.1, 570 aa)
  tRNA(Pro) + L-proline + ATP = L-prolyl-tRNA(Pro) + AMP + diphosphate
- SerS, Seryl-tRNA synthetase (COG0172; EC 6.1.1.11): skT53_RS12570 (WP_226375205.1, 426 aa)
  (1) tRNA(Ser) + L-serine + ATP = L-seryl-tRNA(Ser) + AMP + diphosphate + H(+). (2) tRNA(Sec) + L-serine + ATP = L-seryl-tRNA(Sec) + AMP + diphosphate + H(+)
- TrpS, Tryptophanyl-tRNA synthetase (COG0180; EC 6.1.1.2): skT53_RS17440 (WP_200759040.1, 327 aa), skT53_RS18820 (WP_264176000.1, 61 aa), skT53_RS18825 (WP_264176001.1, 132 aa)
  tRNA(Trp) + L-tryptophan + ATP = L-tryptophyl-tRNA(Trp) + AMP + diphosphate + H(+)
- TyrS, Tyrosyl-tRNA synthetase (COG0162; EC 6.1.1.1): skT53_RS15785 (WP_200758761.1, 406 aa)
  tRNA(Tyr) + L-tyrosine + ATP = L-tyrosyl-tRNA(Tyr) + AMP + diphosphate + H(+)
- ThrS, Threonyl-tRNA synthetase (COG0441; EC 6.1.1.3): skT53_RS15725 (WP_200758749.1, 647 aa)
  tRNA(Thr) + L-threonine + ATP = L-threonyl-tRNA(Thr) + AMP + diphosphate + H(+)
- ValS, Valyl-tRNA synthetase (COG0525; EC 6.1.1.9): skT53_RS00240 (WP_200759232.1, 894 aa)
  tRNA(Val) + L-valine + ATP = L-valyl-tRNA(Val) + AMP + diphosphate
Not found in this genome: AsnS (COG0017), GlyS (COG0751), GlyQ (COG0752), LysS (COG1384), SepRS (COG2024)

Pathway or system: Aminoacyl-tRNA synthetases.
